# Fructoselysine and Psicoselysine Degradation (SMP0645770)

Organism: Bacteroides sp. 2_1_22
Category: Metabolite Pathway / Metabolic
Propagated by homology from SMP0002063

## Proteins
Glutamine--fructose-6-phosphate aminotransferase [isomerizing]

## Genes in the diagram
HMPREF0102_03582, HMPREF0102_01039, glmS

## Compounds and other labels in the diagram
1-[(5-Amino-5-carboxypentyl)amino]-1-deoxyfructose; Adenosine diphosphate; Adenosine triphosphate; Fructoselysine; Fructoselysine-6-phosphate; Hydrogen Ion; L-Lysine; Water; β-D-Glucose 6-phosphate

## Description
Fructosamines are compounds that result from glycation reactions between a sugar and a primary amine, followed by isomerization via the Amadori rearrangement. In fructoselysine degradation, fructoselysine firstly converts to 1-[(5-Amino-5-carboxypentyl)amino]-1-deoxyfructose by protein frlC, and then 1-[(5-Amino-5-carboxypentyl)amino]-1-deoxyfructose is transformed to fructoselysine-6-phosphate by fructoselysine kinase which is powered by ATP. Fructoselysine-6-phosphate finally degrades to β-D-Glucose 6-phosphate and L-lysine by fructoselysine 6-phosphate deglycase.